EMBL GEMs Legionella tunisiensis LegM: Anaplerotic Reactions
Organism: Legionella tunisiensis LegM
3 reactions and 4 genes.
The model file names no subsystems; reactions are grouped by the subsystem or pathway that their identifiers have in BiGG, VMH, KEGG or MetaCyc, so a group may be only a fragment of its pathway.

1. Malic enzyme (NAD), EC 1.1.1.39
   L-Malate + Nicotinamide adenine dinucleotide → CO2 + Nicotinamide adenine dinucleotide - reduced + Pyruvate  (cytosol)
   Genes: WP_019215087.1

2. Inorganic diphosphatase, EC 3.6.1.1
   H2O + Diphosphate → H+ + 2 Phosphate  (cytosol)
   Genes: WP_019216351.1 or WP_019217150.1 or WP_026069184.1

3. Inorganic triphosphatase, EC 3.6.1.25
   H2O + Inorganic triphosphate → H+ + Phosphate + Diphosphate  (cytosol)
   Genes: WP_019217150.1